Ribosome 50S subunit in Mesorhizobium japonicum MAFF 303099

Genome GCF_000009625.1 (Alphaproteobacteria); 33 of 33 orthologous groups present.

- RplA, Ribosomal protein L1 (COG0081): MAFF_RS02145 (WP_010909263.1, 232 aa)
- RplB, Ribosomal protein L2 (COG0090): MAFF_RS02225 (WP_010909276.1, 277 aa)
- RplC, Ribosomal protein L3 (COG0087): MAFF_RS02210 (WP_010909273.1, 237 aa)
- RplD, Ribosomal protein L4 (COG0088): MAFF_RS02215 (WP_010909274.1, 206 aa)
- RplE, Ribosomal protein L5 (COG0094): MAFF_RS02270 (WP_010909281.1, 192 aa)
- RplF, Ribosomal protein L6P/L9E (COG0097): MAFF_RS02285 (WP_010909283.1, 177 aa)
- RplI, Ribosomal protein L9 (COG0359): MAFF_RS31920 (WP_010915167.1, 194 aa)
- RplJ, Ribosomal protein L10 (COG0244): MAFF_RS02150 (WP_010909264.1, 172 aa)
- RplK, Ribosomal protein L11 (COG0080): MAFF_RS02140 (WP_010909262.1, 142 aa)
- RplL, Ribosomal protein L7/L12 (COG0222): MAFF_RS02155 (WP_010909265.1, 125 aa)
- RplM, Ribosomal protein L13 (COG0102): MAFF_RS34370 (WP_010915638.1, 154 aa)
- RplN, Ribosomal protein L14 (COG0093): MAFF_RS02260 (WP_006205457.1, 122 aa)
- RplO, Ribosomal protein L15 (COG0200): MAFF_RS02305 (WP_010909286.1, 157 aa)
- RplP, Ribosomal protein L16/L10AE (COG0197): MAFF_RS02245 (WP_010909279.1, 137 aa)
- RplQ, Ribosomal protein L17 (COG0203): MAFF_RS02335 (WP_010909289.1, 143 aa)
- RplR, Ribosomal protein L18 (COG0256): MAFF_RS02290 (WP_010909284.1, 119 aa)
- RplS, Ribosomal protein L19 (COG0335): MAFF_RS17740 (WP_010912318.1, 181 aa)
- RplT, Ribosomal protein L20 (COG0292): MAFF_RS20735 (WP_006201247.1, 133 aa)
- RplU, Ribosomal protein L21 (COG0261): MAFF_RS16780 (WP_010912121.1, 223 aa)
- RplV, Ribosomal protein L22 (COG0091): MAFF_RS02235 (WP_010909277.1, 129 aa)
- RplW, Ribosomal protein L23 (COG0089): MAFF_RS02220 (WP_010909275.1, 97 aa)
- RplX, Ribosomal protein L24 (COG0198): MAFF_RS02265 (WP_006205456.1, 104 aa)
- RplY, Ribosomal protein L25 (general stress protein Ctc) (COG1825): MAFF_RS11645 (WP_010911108.1, 213 aa)
- RpmA, Ribosomal protein L27 (COG0211): MAFF_RS16775 (WP_010912120.1, 89 aa)
- RpmB, Ribosomal protein L28 (COG0227): MAFF_RS15010 (WP_010911765.1, 98 aa)
- RpmC, Ribosomal protein L29 (COG0255): MAFF_RS02250 (WP_006205459.1, 66 aa)
- RpmD, Ribosomal protein L30/L7E (COG1841): MAFF_RS02300 (WP_006205449.1, 65 aa)
- RpmE, Ribosomal protein L31 (COG0254): MAFF_RS16475 (WP_010912060.1, 73 aa)
- RpmF, Ribosomal protein L32 (COG0333): MAFF_RS15885 (WP_008834724.1, 60 aa)
- RpmG, Ribosomal protein L33 (COG0267): MAFF_RS04510 (WP_006201775.1, 55 aa)
- RpmH, Ribosomal protein L34 (COG0230): MAFF_RS37835 (WP_008833937.1, 44 aa)
- RpmI, Ribosomal protein L35 (COG0291): MAFF_RS20740 (WP_006201248.1, 67 aa)
- RpmJ, Ribosomal protein L36 (COG0257): MAFF_RS16015 (WP_006327841.1, 41 aa)
